Riboflavin biosynthesis in Streptomyces nitrosporeus

Class: Cofactor biosynthesis. Proteins placed by automatic annotation (unreviewed entries).

Sub-pathway: 2-hydroxy-3-oxobutyl phosphate from D-ribulose 5-phosphate
Step 1 of 1: 3,4-dihydroxy-2-butanone-4-phosphate synthase (EC 4.1.99.12); GTP cyclohydrolase II (EC 3.5.4.25). Genes: ribBA (CP967_29185, A0A5J6FJM3)
  D-ribulose 5-phosphate = (2S)-2-hydroxy-3-oxobutyl phosphate + formate + H(+) [RHEA:18457]
  GTP + 4 H2O = 2,5-diamino-6-hydroxy-4-(5-phosphoribosylamino)-pyrimidine + formate + 2 phosphate + 3 H(+) [RHEA:23704]

Sub-pathway: 5-amino-6-(D-ribitylamino)uracil from GTP
Step 2 of 4: diaminohydroxyphosphoribosylaminopyrimidine deaminase (EC 3.5.4.26); 5-amino-6-(5-phosphoribosylamino)uracil reductase (EC 1.1.1.193). Genes: ribD (CP967_29170, A0A5J6FHJ7)
  2,5-diamino-6-hydroxy-4-(5-phosphoribosylamino)-pyrimidine + H2O + H(+) = 5-amino-6-(5-phospho-D-ribosylamino)uracil + NH4(+) [RHEA:21868]
  5-amino-6-(5-phospho-D-ribitylamino)uracil + NADP(+) = 5-amino-6-(5-phospho-D-ribosylamino)uracil + NADPH + H(+) [RHEA:17845]

Sub-pathway: riboflavin from 2-hydroxy-3-oxobutyl phosphate and 5-amino-6-(D-ribitylamino)uracil
Step 1 of 2: 6,7-dimethyl-8-ribityllumazine synthase (EC 2.5.1.78). Genes: ribH (CP967_29190, A0A5J6FKJ8)
  (2S)-2-hydroxy-3-oxobutyl phosphate + 5-amino-6-(D-ribitylamino)uracil = 6,7-dimethyl-8-(1-D-ribityl)lumazine + phosphate + 2 H2O + H(+) [RHEA:26152]
